Organism: Tripterygium wilfordii
Source: MapMan bin assignment (PLAZA 5.0)

Mercaptopyruvate sulfurtransferase (2):
TWI39G0091, TWI38G1711

Sulfur dioxygenase (1):
TWI59G0785

Desulfhydrase (1):
TWI56G0441

MapMan bin: Amino acid metabolism > degradation > cysteine
Identifier: 4.2.6
Parent bin: Amino acid metabolism > degradation
Child terms with annotated genes: Amino acid metabolism > degradation > cysteine > mercaptopyruvate sulfurtransferase (2); Amino acid metabolism > degradation > cysteine > sulfur dioxygenase (1); Amino acid metabolism > degradation > cysteine > cysteine desulfhydrase (1)
